MapMan bin: Protein degradation > peptide tagging > Ubiquitin (UBQ)-anchor addition (ubiquitylation) > UBQ-ligase E3 activities > RING-domain E3 ligase activities > RING-HCa-type E3 ligase
Species: Galdieria sulphuraria
Database: MapMan bin assignment (Mercator4 X4, Ensembl Plants 39)
Identifier: 19.4.1.5.3.2
Parent bin: Protein degradation > peptide tagging > Ubiquitin (UBQ)-anchor addition (ubiquitylation) > UBQ-ligase E3 activities > RING-domain E3 ligase activities

Genes assigned to this bin (1):
- Gasu_41190 (E3 ubiquitin-protein ligase RNF5)
